EMBL GEMs Deinococcus proteolyticus MRP: Pentose phosphate pathway
Organism: Deinococcus proteolyticus MRP
10 reactions and 8 genes.
The model file names no subsystems; reactions are grouped by the subsystem or pathway that their identifiers have in BiGG, VMH, KEGG or MetaCyc, so a group may be only a fragment of its pathway.

- NADP+ + Beta D glucose 6 phosphate => 6-phospho-D-glucono-1,5-lactone + H+ + NADPH in the cytosol. Beta-D-Glucose-6-phosphate NADP+ 1-oxoreductase (EC 1.1.1.49), encoded by WP_013615289.1.
- D-Glucose 6-phosphate + NADP+ <=> 6-phospho-D-glucono-1,5-lactone + H+ + NADPH in the cytosol. Glucose 6-phosphate dehydrogenase (EC 1.1.1.49), encoded by WP_013615289.1.
- 6-Phospho-D-gluconate + NADP+ => CO2 + NADPH + D-Ribulose 5-phosphate in the cytosol. Phosphogluconate dehydrogenase (EC 1.1.1.44), encoded by WP_013615290.1.
- D-Ribulose 5-phosphate <=> D-Xylulose 5-phosphate in the cytosol. Ribulose 5-phosphate 3-epimerase (EC 5.1.3.1), encoded by WP_013615754.1.
- Alpha-D-Ribose 5-phosphate + D-Xylulose 5-phosphate <=> Glyceraldehyde 3-phosphate + Sedoheptulose 7-phosphate in the cytosol. Transketolase (EC 2.2.1.1), encoded by WP_013614292.1.
- Glyceraldehyde 3-phosphate + Sedoheptulose 7-phosphate <=> D-Erythrose 4-phosphate + D-Fructose 6-phosphate in the cytosol. Transaldolase (EC 2.2.1.2), encoded by WP_013614713.1.
- Sedoheptulose 1,7-bisphosphate <=> Dihydroxyacetone phosphate + D-Erythrose 4-phosphate in the cytosol. Sedoheptulose 1,7-bisphosphate D-glyceraldehyde-3-phosphate-lyase (EC 4.1.2.13), encoded by WP_013615759.1.
- D-Erythrose 4-phosphate + D-Xylulose 5-phosphate <=> D-Fructose 6-phosphate + Glyceraldehyde 3-phosphate in the cytosol. Transketolase (EC 2.2.1.1), encoded by WP_013614292.1.
- ATP + Sedoheptulose 7-phosphate => ADP + H+ + Sedoheptulose 1,7-bisphosphate in the cytosol. Phosphofructokinase (s7p) (EC 2.7.1.11), encoded by WP_013614918.1.
- H2O + Sedoheptulose 1,7-bisphosphate => Phosphate + Sedoheptulose 7-phosphate in the cytosol. Sedoheptulose-bisphosphatase (EC 3.1.3.37), encoded by WP_013615601.1.

Genes: WP_013615759.1, WP_013615289.1, WP_013615290.1, WP_013614918.1, WP_013615754.1, WP_013615601.1, WP_013614713.1, WP_013614292.1